Ubiquinone biosynthesis in Devosia insulae DS-56

Class: Cofactor biosynthesis. Proteins placed by automatic annotation (unreviewed entries).

Member: 4-hydroxybenzoate polyprenyltransferase (EC 2.5.1.39). Genes: ubiA (VW23_005665, A0A1E5XI14)
  all-trans-octaprenyl diphosphate + 4-hydroxybenzoate = 4-hydroxy-3-(all-trans-octaprenyl)benzoate + diphosphate [RHEA:27782]
Member: 2-methoxy-6-polyprenyl-1,4-benzoquinol methylase (EC 2.1.1.201); demethylmenaquinone methyltransferase (EC 2.1.1.163). Genes: ubiE (VW23_026910, A0A1E5XKQ2)
  a 2-methoxy-6-(all-trans-polyprenyl)benzene-1,4-diol + S-adenosyl-L-methionine = a 5-methoxy-2-methyl-3-(all-trans-polyprenyl)benzene-1,4-diol + S-adenosyl-L-homocysteine + H(+) [RHEA:28286]
  a 2-demethylmenaquinol + S-adenosyl-L-methionine = a menaquinol + S-adenosyl-L-homocysteine + H(+) [RHEA:42640]
Member: 3-demethylubiquinol 3-O-methyltransferase (EC 2.1.1.64); 2-polyprenyl-6-hydroxyphenol methylase (EC 2.1.1.222). Genes: ubiG (VW23_020680, A0A1E5XPN3)
  a 3-demethylubiquinol + S-adenosyl-L-methionine = a ubiquinol + S-adenosyl-L-homocysteine + H(+) [RHEA:44380]
  a 3-(all-trans-polyprenyl)benzene-1,2-diol + S-adenosyl-L-methionine = a 2-methoxy-6-(all-trans-polyprenyl)phenol + S-adenosyl-L-homocysteine + H(+) [RHEA:31411]
Other members. Genes: VW23_026905 (A0A1E5XKM4), VW23_013425 (A0A1E5XTX0), VW23_011200 (A0A1E5XVD0)
